MapMan bin: Cell cycle organisation > DNA replication > elongation
Species: Triticum turgidum
Database: MapMan bin assignment (PLAZA 5.0)
Identifier: 13.2.3
Parent bin: Cell cycle organisation > DNA replication
Child terms with annotated genes: Cell cycle organisation > DNA replication > elongation > DNA polymerase alpha complex (10); Cell cycle organisation > DNA replication > elongation > DNA polymerase delta complex (11); Cell cycle organisation > DNA replication > elongation > DNA polymerase epsilon complex (6); Cell cycle organisation > DNA replication > elongation > DNA-tracking platform (14); Cell cycle organisation > DNA replication > elongation > single-stranded-DNA binding RPA complex (23)

Cell cycle organisation > DNA replication > elongation > DNA polymerase alpha complex (10):
TRITD1Av1G145610, TRITD1Bv1G137390, TRITD2Av1G169260, TRITD2Bv1G140780, TRITD3Av1G226770, TRITD3Av1G226790, TRITD3Bv1G213510, TRITD3Bv1G213520, TRITD7Av1G241380, TRITD7Bv1G190480

Cell cycle organisation > DNA replication > elongation > DNA polymerase delta complex (11):
TRITD5Av1G236950 TRITD4Av1G164450 TRITD4Bv1G183170 TRITD3Av1G051610 TRITD4Bv1G036180 TRITD3Bv1G057210 TRITD1Av1G198300 TRITD5Bv1G166440 TRITD1Bv1G187950 TRITD5Av1G177230 TRITD2Av1G264550

Cell cycle organisation > DNA replication > elongation > DNA polymerase epsilon complex (6):
TRITD1Av1G065420, TRITD1Bv1G086310, TRITD3Av1G038870, TRITD3Bv1G047830, TRITD4Av1G203630, TRITD4Bv1G001740

Cell cycle organisation > DNA replication > elongation > DNA-tracking platform (14):
TRITD7Bv1G161760, TRITD7Av1G208070, TRITD5Av1G079160, TRITD6Av1G214910, TRITD2Av1G218340, TRITD2Av1G236570, TRITD2Bv1G181480, TRITD5Bv1G213140, TRITD5Bv1G068580, TRITD6Av1G195670, TRITD6Bv1G213370, TRITD5Av1G216190, TRITD6Bv1G188780, TRITD2Bv1G198610

Cell cycle organisation > DNA replication > elongation > single-stranded-DNA binding RPA complex (23):
TRITD1Bv1G007700, TRITD1Av1G031620, TRITD1Av1G042780, TRITD7Av1G251800, TRITD4Bv1G148680, TRITD1Bv1G046960, TRITD3Bv1G085760, TRITD3Bv1G089260, TRITD7Av1G232930, TRITD6Av1G201000, TRITD3Av1G086400, TRITD1Av1G006420, TRITD4Av1G173070, TRITD7Bv1G182330, TRITD1Bv1G040390, TRITD3Av1G079690, TRITD6Bv1G196160, TRITD6Bv1G225080, TRITD6Av1G224960, TRITD6Bv1G137010, TRITD7Av1G251700, TRITD6Av1G140050, TRITD4Av1G021300
